Organism: Moesziomyces aphidis. Proteins placed by automatic annotation (unreviewed entries).

Other members. Genes: PaG_06057 (W3VEJ0)

Pathway: tetrahydrofolate biosynthesis (cofactor biosynthesis) in Moesziomyces aphidis.
